# Folate transport and metabolism - Ochotona princeps (American pika)
KEGG pathway opi04981
Organism: Ochotona princeps (American pika) (Eukaryotes > Animals > Mammals > Lagomorpha)
Derived from the reference map by orthology, which does not show that the pathway is active here.
Class: Organismal Systems > Digestive system

## Genes
  DHFR (101522551): dihydrofolate reductase [K00287; EC 1.5.1.3]
  MTHFD1 (101521869): C-1-tetrahydrofolate synthase, cytoplasmic [K00288; EC 1.5.1.5, 3.5.4.9, 6.3.4.3]
  101519034: betaine--homocysteine S-methyltransferase 1 [K00544; EC 2.1.1.5]
  BHMT2 (101524710): S-methylmethionine--homocysteine S-methyltransferase BHMT2 [K00547; EC 2.1.1.10]
  MTR (101529657): methionine synthase isoform X1 [K00548; EC 2.1.1.13]
  TYMS (101531788): thymidylate synthase isoform X1 [K00560; EC 2.1.1.45]
  SHMT2 (101520812): serine hydroxymethyltransferase, mitochondrial [K00600; EC 2.1.2.1]
  SHMT1 (101533948): serine hydroxymethyltransferase, cytosolic isoform X1 [K00600; EC 2.1.2.1]
  FPGS (101531376): folylpolyglutamate synthase, mitochondrial isoform X1 [K01930; EC 6.3.2.17]
  MTHFS (101532427): 5-formyltetrahydrofolate cyclo-ligase [K01934; EC 6.3.3.2]
  SLCO1B3 (101530134): solute carrier organic anion transporter family, member 1B [K05043]
  ABCC1 (101523526): LOW QUALITY PROTEIN: multidrug resistance-associated protein 1 [K05665; EC 7.6.2.3]
  ABCC2 (101515999): ATP-binding cassette, subfamily C (CFTR/MRP), member 2 [K05666]
  ABCC3 (101523060): ATP-binding cassette, subfamily C (CFTR/MRP), member 3 [K05667]
  ABCC5 (101529745): ATP-binding cassette, subfamily C (CFTR/MRP), member 5 [K05668]
  ABCC4 (101517777): multidrug resistance-associated protein 4 isoform X1 [K05673]
  ABCG2 (101521332): broad substrate specificity ATP-binding cassette transporter ABCG2 [K05681]
  SLC22A6 (101526030): MFS transporter, OCT family, solute carrier family 22 (organic anion transporter), member 6 [K08203]
  SLC22A8 (101518424): MFS transporter, OCT family, solute carrier family 22 (organic anion transporter), member 8 [K08205]
  101517800: folate receptor alpha-like [K13649]
  101518046: folate receptor alpha-like [K13649]
  FOLR1 (101520838): folate receptor alpha [K13649]
  105941850: LOW QUALITY PROTEIN: folate receptor alpha-like [K13649]
  SLCO2B1 (101533653): solute carrier organic anion transporter family, member 2B [K14352]
  FOLH1 (101520191): putative N-acetylated-alpha-linked acidic dipeptidase [K14592; EC 3.4.17.21]
  SLC19A1 (101532166): solute carrier family 19 (folate transporter), member 1 [K14609]
  SLC46A1 (101521743): MFS transporter, PCFT/HCP family, solute carrier family 46 (folate transporter), member 1 [K14613]
  MTHFR (101527929): methylenetetrahydrofolate reductase isoform X2 [K25004; EC 1.5.1.53]
